Organism: Plasmodium falciparum

Inferred computationally, by protein orthology, from the curated human pathway; names of forms and residue numbers follow that pathway's proteins.

Steps in order:

(1) RIPK1 is phosphorylated
Inputs: ATP + RIPK1:RIPK3
Outputs: p-S-RIPK1:RIPK3 + ADP
Location: cytosol
Catalyst: RIPK1:RIPK3, protein serine/threonine kinase activity (active unit: Homologues of RIPK1) (EC 2.7.11.-)
Inhibitors (-): RIPK1:RIPK3:sorafenib, ponatinib, pazopanib
Where:
  RIPK1:RIPK3 = complex of Homologues of RIPK3, Homologues of RIPK1
  Homologues of RIPK3 = any of RIPK3 (PF3D7_0926300), RIPK3 (PF3D7_0211700)
  Homologues of RIPK1 = any of RIPK1 (PF3D7_0623800), RIPK1 (PF3D7_1349300), RIPK1 (pTKL)
  p-S-RIPK1:RIPK3 = complex of Homologues of RIPK3, Homologues of p-S166-RIPK1
  Homologues of p-S166-RIPK1 = any of p-S166-RIPK1 (PF3D7_0623800), p-S166-RIPK1 (PF3D7_1349300), p-S166-RIPK1 (pTKL)
  p-S166-RIPK1 (PF3D7_0623800): with O-phospho-L-serine at 166
  p-S166-RIPK1 (PF3D7_1349300): with O-phospho-L-serine at 166
  p-S166-RIPK1 (pTKL): with O-phospho-L-serine at 166
  RIPK1:RIPK3:sorafenib, ponatinib, pazopanib = complex of RIPK1:RIPK3, sorafenib, ponatinib
  sorafenib, ponatinib = any of AP24534, sorafenib, GW 78603
  AP24534 = ponatinib [Guide to Pharmacology:5890]
  sorafenib = sorafenib [Guide to Pharmacology:5711]
  GW 78603 = pazopanib [Guide to Pharmacology:5698]
Evidence (PubMed): 30146158, 19524513, 32269263, 24059293, 11734559, 25801023, 11101870, 29464983, 30420664, 28661484, 25996294, 26344099, 25801024, 30988283, 18408713, 19524512
Followed by: step 3

(2) RIPK3 is phosphorylated
Inputs: 2 ATP + p-S-RIPK1:RIPK3
Outputs: p-S166-RIPK1:p-S199,227-RIPK3 + 2 ADP
Location: cytosol
Catalyst: RIPK1:RIPK3, protein serine/threonine kinase activity (active unit: Homologues of RIPK1) (EC 2.7.11.-)
Inhibitors (-): RIPK1:RIPK3:sorafenib, ponatinib, pazopanib
Where:
  p-S166-RIPK1:p-S199,227-RIPK3 = complex of Homologues of p-S199,227-RIPK3, Homologues of p-S166-RIPK1
  Homologues of p-S199,227-RIPK3 = any of p-S199,227-RIPK3 (PF3D7_0926300), p-S199,227-RIPK3 (PF3D7_0211700)
  p-S199,227-RIPK3 (PF3D7_0926300): with O-phospho-L-serine at 199, O-phospho-L-serine at 227
  p-S199,227-RIPK3 (PF3D7_0211700): with O-phospho-L-serine at 199, O-phospho-L-serine at 227
Evidence (PubMed): 19524513, 25459880, 24557836, 29681455, 24059293, 30131368, 11734559, 24902904, 24902899, 11101870, 29464983, 22265413, 28661484, 25996294, 23612963, 18408713, 19524512
Followed by: step 3

(3) RIPK1:RIPK3 oligomerizes to form amyloid-like fibrils
Inputs: p-S166-RIPK1:p-S199,227-RIPK3
Outputs: p-S-RIPK1:p-S199,227-RIPK3 oligomer
Location: cytosol
Evidence (PubMed): 29681455, 30131368, 24902904, 22817896, 24902899

Genes (sub-pathways included) (9): PF3D7_0211700, PF3D7_0623800, PF3D7_0707700, PF3D7_0926300, PF3D7_1211800, PF3D7_1313000, PF3D7_1349300, Q8ID50, pTKL

These steps make up the pathway: RIPK1-mediated regulated necrosis
Reactome R-PFA-5213460; GO: necroptotic process (GO:0070266)

Parent pathway: Regulated Necrosis
Contains the pathways:
- Regulation of necroptotic cell death

Evidence (PubMed): 34999730, 19524513, 24557836, 29681455, 29445128, 22421439, 22123964, 24452471, 21737330, 24703947, 32561730, 16408008, 30509860, 24012422, 11101870, 31712266, 23410748, 32234780, 18408713, 19524512, 24773756, 24507727, 17644308, 31553902, 24059293, 19498109, 24098568, 10969767, 28666573, 12181749, 27999433, 22265413, 10521396, 34750357, 23612963, 32561735